S-adenosyl-L-methionine biosynthesis in Aeromicrobium ginsengisoli

Class: Amino-acid biosynthesis. Proteins placed by automatic annotation (unreviewed entries).

Sub-pathway: S-adenosyl-L-methionine from L-methionine
Step 1 of 1: methionine adenosyltransferase (EC 2.5.1.6). Genes: metK (ESP70_000445, A0A5M4FHT8)
  L-methionine + ATP + H2O = S-adenosyl-L-methionine + phosphate + diphosphate [RHEA:21080]
